Paraburkholderia tropica FMD144
===============================

Carbohydrate-active enzymes of this genome, by CAZy family (locus or protein name [GenBank protein]).
Taxonomy ID: 92647
Lineage: cellular organisms; Bacteria; Pseudomonadati; Pseudomonadota; Betaproteobacteria; Burkholderiales; Burkholderiaceae; Paraburkholderia
Glycoside Hydrolases (GH) in 51 proteins; GlycosylTransferases (GT) in 86 proteins; Polysaccharide Lyases (PL) in 2 proteins; Carbohydrate Esterases (CE) in 3 proteins; Carbohydrate-Binding Modules (CBM) in 13 proteins

GH1 (1): ACQVDR_02385 [XTV23785.1]
GH3 (2): ACQVDR_05245 (NagZ) [XTV24312.1]; ACQVDR_27400 [XTV27880.1]
GH8 (2): ACQVDR_35555 (BcsZ) [XTV28160.1]; ACQVDR_30665 (BcsZ) [XTV27164.1]
GH13 (2): ACQVDR_19995 (TreY) [XTV26575.1]; ACQVDR_20020 (TreS) [XTV24938.1]
GH15 (1): ACQVDR_14845 [XTV23233.1]
GH19 (1): ACQVDR_13995 [XTV23076.1]
GH23 (5): ACQVDR_06685 [XTV24574.1]; ACQVDR_22120 [XTV25331.1]; ACQVDR_28165 [XTV26700.1]; ACQVDR_09370 [XTV22221.1]; ACQVDR_16860 [XTV25992.1]
GH23+CBM50+CBM50 (1): ACQVDR_05115 [XTV24290.1]
GH24 (6): ACQVDR_18800 [XTV26356.1]; ACQVDR_37275 [XTV28484.1]; ACQVDR_03450 [XTV23980.1]; ACQVDR_16950 [XTV26010.1]; ACQVDR_38050 [XTV28633.1]; ACQVDR_28150 [XTV26697.1]
GH28 (1): ACQVDR_17100 [XTV26039.1]
GH31 (1): ACQVDR_23140 (fragment) [XTV25516.1]
GH33 (1): ACQVDR_03775 [XTV24045.1]
GH37 (1): ACQVDR_15815 (TreF) [XTV26680.1]
GH42 (2): ACQVDR_29320 [XTV26916.1]; ACQVDR_27490 [XTV27898.1]
GH51 (1): ACQVDR_35015 [XTV29362.1]
GH53 (1): ACQVDR_27485 [XTV27897.1]
GH73 (3): ACQVDR_09920 [XTV22325.1]; ACQVDR_15685 [XTV25788.1]; ACQVDR_09600 (FlgJ) [XTV22265.1]
GH77 (1): ACQVDR_20000 (MalQ) [XTV26576.1]
GH102 (1): ACQVDR_08365 (MltA) [XTV22034.1]
GH103 (1): ACQVDR_05750 (MltB) [XTV24401.1]
GH148 (1): ACQVDR_29445 [XTV26941.1]
GH176 (1): ACQVDR_21570 [XTV25229.1]
GHnc (8): ACQVDR_10270 [XTV22387.1]; ACQVDR_39135 [XTV29469.1]; ACQVDR_39145 [XTV29471.1]; ACQVDR_25840 [XTV28047.1]; ACQVDR_20215 [XTV24975.1]; ACQVDR_36850 [XTV28403.1]; ACQVDR_25830 [XTV27598.1]; ACQVDR_12965 [XTV22883.1]
GHnc+GH13 (1): ACQVDR_20025 [XTV24939.1]
GT1 (1): ACQVDR_23045 [XTV25499.1]
GT2 (24): ACQVDR_35565 (BcsA) [XTV28161.1]; ACQVDR_28995 [XTV26853.1]; ACQVDR_18570 [XTV26311.1]; ACQVDR_13535 [XTV24910.1]; ACQVDR_12800 [XTV22855.1]; ACQVDR_33035 [XTV28985.1]; ACQVDR_13625 [XTV23006.1]; ACQVDR_15820 [XTV25811.1]; ACQVDR_30640 (BcsA) [XTV27159.1]; ACQVDR_26340 [XTV27691.1]; ACQVDR_35225 [XTV28098.1]; ACQVDR_14915 [XTV23245.1]; ACQVDR_23055 [XTV25501.1]; ACQVDR_13690 [XTV23019.1]; ACQVDR_13970 [XTV23071.1]; ACQVDR_21045 [XTV25133.1]; ACQVDR_13880 [XTV23054.1]; ACQVDR_09455 [XTV22237.1]; ACQVDR_36350 [XTV28306.1]; ACQVDR_03780 [XTV24046.1]; ACQVDR_29470 [XTV26946.1]; ACQVDR_03200 [XTV23933.1]; ACQVDR_13780 [XTV23037.1]; ACQVDR_23840 [XTV25645.1]
GT4 (21): ACQVDR_14930 [XTV23248.1]; ACQVDR_29440 [XTV26940.1]; ACQVDR_29465 (fragment) [XTV26945.1]; ACQVDR_39005 [XTV29620.1]; ACQVDR_29460 [XTV26944.1]; ACQVDR_02535 [XTV23814.1]; ACQVDR_13910 [XTV24912.1]; ACQVDR_21065 [XTV25136.1]; ACQVDR_13595 [XTV23000.1]; ACQVDR_15135 [XTV23288.1]; ACQVDR_13575 [XTV24911.1]; ACQVDR_09770 [XTV22295.1]; ACQVDR_39000 [XTV29619.1]; ACQVDR_13570 [XTV22996.1]; ACQVDR_21095 [XTV25141.1]; ACQVDR_39015 (fragment) [XTV29628.1]; ACQVDR_38020 [XTV28627.1]; ACQVDR_13025 [XTV22894.1]; ACQVDR_21060 [XTV25135.1]; ACQVDR_05155 [XTV24297.1]; ACQVDR_13005 [XTV22890.1]
GT5 (2): ACQVDR_04485 (GlgA) [XTV24173.1]; ACQVDR_32590 (GlgA) [XTV29436.1]
GT9 (3): ACQVDR_06375 (WaaC) [XTV24515.1]; ACQVDR_14010 (WaaC) [XTV23079.1]; ACQVDR_07535 (WaaF) [XTV24734.1]
GT19 (1): ACQVDR_01875 (LpxB) [XTV23687.1]
GT20 (2): ACQVDR_02545 (OtsA) [XTV23816.1]; ACQVDR_05165 (OtsA) [XTV24299.1]
GT21 (2): ACQVDR_34050 (HpnI) [XTV29448.1]; ACQVDR_04470 (HpnI) [XTV24170.1]
GT25 (1): ACQVDR_13960 [XTV23069.1]
GT28 (2): ACQVDR_08225 (MurG) [XTV22013.1]; ACQVDR_21535 [XTV25222.1]
GT30 (1): ACQVDR_14020 (WaaA) [XTV23081.1]
GT35 (1): ACQVDR_18035 [XTV26209.1]
GT41 (3): ACQVDR_09820 [XTV22305.1]; ACQVDR_23730 [XTV25625.1]; ACQVDR_19430 [XTV26469.1]
GT41+GT41 (1): ACQVDR_09435 [XTV22233.1]
GT51 (4): ACQVDR_02175 [XTV23746.1]; ACQVDR_19560 [XTV26493.1]; ACQVDR_08830 [XTV22122.1]; ACQVDR_07955 (MtgA) [XTV21960.1]
GT73 (1): ACQVDR_11425 [XTV22597.1]
GT83 (1): ACQVDR_03185 [XTV23931.1]
GT104 (1): ACQVDR_05225 (EarP) [XTV24308.1]
GT107+GT107 (1): ACQVDR_39020 (fragment) [XTV29450.1]
GT119 (2): ACQVDR_08230 (FtsW) [XTV22014.1]; ACQVDR_10800 (RodA) [XTV22484.1]
GT121 (2): ACQVDR_13700 [XTV23021.1]; ACQVDR_14925 (fragment) [XTV23247.1]
GTnc (9): ACQVDR_23095 [XTV25508.1]; ACQVDR_13055 [XTV22900.1]; ACQVDR_21050 [XTV25134.1]; ACQVDR_13040 [XTV22897.1]; ACQVDR_04610 [XTV24197.1]; ACQVDR_38960 [XTV29611.1]; ACQVDR_13650 (fragment) [XTV23011.1]; ACQVDR_13050 [XTV22899.1]; ACQVDR_13590 [XTV22999.1]
PL4 (1): ACQVDR_34350 [XTV29233.1]
PL26 (1): ACQVDR_34375 [XTV29238.1]
CE4 (1): ACQVDR_01995 (PuuE) [XTV23710.1]
CE9 (1): ACQVDR_11855 (NagA) [XTV22675.1]
CE11 (1): ACQVDR_08190 (LpxC) [XTV22006.1]
CBM48+GH13 (4): ACQVDR_20015 (GlgB) [XTV24937.1]; ACQVDR_31475 (GlgX) [XTV27315.1]; ACQVDR_20005 (TreZ) [XTV26577.1]; ACQVDR_20010 (GlgX) [XTV24936.1]
CBM50 (8): ACQVDR_02995 [XTV23895.1]; ACQVDR_16045 [XTV25854.1]; ACQVDR_00025 [XTV23347.1]; ACQVDR_18050 [XTV26211.1]; ACQVDR_18515 [XTV26300.1]; ACQVDR_15950 [XTV25836.1]; ACQVDR_36300 [XTV28297.1]; ACQVDR_03315 (LysM) [XTV23954.1]